Organism: Oryza sativa ssp. japonica
Source: MapMan bin assignment (PLAZA 5.0)

Genes assigned to this bin (1):
- LOC4338764 (gibberellin receptor GID1-like)

MapMan bin: Phytohormone action > gibberellin > perception and signal transduction > receptor protein (GID1)
Identifier: 11.6.2.1
Parent bin: Phytohormone action > gibberellin > perception and signal transduction
